One subsystem of EMBL GEMs Magnetospirillum magneticum AMB 1, a genome-scale metabolic model of Magnetospirillum magneticum AMB 1: 32 reactions and 25 genes.
The model file names no subsystems; reactions are grouped by the subsystem or pathway that their identifiers have in BiGG, VMH, KEGG or MetaCyc, so a group may be only a fragment of its pathway.

1. Acetylornithine deacetylase, EC 3.5.1.16
   N2-Acetyl-L-ornithine + H2O => Acetate + Ornithine  (cytosol)
   Genes: WP_011384771.1

2. Ornithine carbamoyltransferase, EC 2.1.3.3
   Carbamoyl phosphate + Ornithine <=> L-Citrulline + H+ + Phosphate  (cytosol)
   Genes: WP_011382764.1

3. Argininosuccinate synthase, EC 6.3.4.5
   L-Aspartate + ATP + L-Citrulline => AMP + N(omega)-(L-Arginino)succinate + H+ + Diphosphate  (cytosol)
   Genes: WP_011383538.1 or WP_011385395.1

4. Argininosuccinate lyase, EC 4.3.2.1
   N(omega)-(L-Arginino)succinate <=> L-Arginine + Fumarate  (cytosol)
   Genes: WP_011386833.1

5. Ornithine Decarboxylase, EC 4.1.1.17
   H+ + Ornithine => CO2 + Putrescine  (cytosol)
   Genes: WP_011383514.1 or WP_011383521.1 or WP_011383798.1

6. Putrescine Transaminase, EC 2.6.1.82
   2-Oxoglutarate + Putrescine => 4-Aminobutanal + L-Glutamate  (cytosol)

7. Aminobutyraldehyde dehydrogenase, EC 1.2.1.3
   4-Aminobutanal + H2O + NAD+ => 4-Aminobutanoate + 2 H+ + NADH  (cytosol)
   Genes: WP_011385953.1

8. 4-aminobutyrate transaminase, EC 2.6.1.19
   4-Aminobutanoate + 2-Oxoglutarate => L-Glutamate + Succinic semialdehyde  (cytosol)
   Genes: WP_083763404.1

9. N-acetylglutamate synthase, EC 2.3.1.1
   Acetyl-CoA + L-Glutamate => N-Acetyl-L-glutamate + CoA + H+  (cytosol)
   Genes: WP_011382953.1

10. Acetylglutamate kinase, EC 2.7.2.8
   N-Acetyl-L-glutamate + ATP => N-Acetyl-L-glutamyl 5-phosphate + ADP  (cytosol)
   Genes: WP_011386705.1

11. N-acetyl-g-glutamyl-phosphate reductase, EC 1.2.1.38
   N-Acetyl-L-glutamate 5-semialdehyde + NADP+ + Phosphate <=> N-Acetyl-L-glutamyl 5-phosphate + H+ + NADPH  (cytosol)

12. Acetylornithine transaminase, EC 2.6.1.11
   N2-Acetyl-L-ornithine + 2-Oxoglutarate <=> N-Acetyl-L-glutamate 5-semialdehyde + L-Glutamate  (cytosol)
   Genes: WP_011383255.1 or WP_083763404.1

13. N-acetylornithine deacetylase
   N-Acetyl-L-glutamate 5-semialdehyde + H2O => Acetate + L-Glutamate 5-semialdehyde  (cytosol)
   Genes: WP_011384771.1

14. L-glutamate 5-semialdehyde dehydratase (spontaneous)
   L-Glutamate 5-semialdehyde => 1-Pyrroline-5-carboxylate + H+ + H2O  (cytosol)
   Genes: none (spontaneous)

15. 1-pyrroline-5-carboxylate dehydrogenase, EC 1.5.1.12
   1-Pyrroline-5-carboxylate + 2 H2O + NAD+ => L-Glutamate + H+ + NADH  (cytosol)
   Genes: WP_011384888.1

16. Glutamate 5-kinase, EC 2.7.2.11
   ATP + L-Glutamate => ADP + L-Glutamate 5-phosphate  (cytosol)
   Genes: WP_011386430.1

17. Glutamate-5-semialdehyde dehydrogenase, EC 1.2.1.41
   L-Glutamate 5-phosphate + H+ + NADPH => L-Glutamate 5-semialdehyde + NADP+ + Phosphate  (cytosol)
   Genes: WP_043747100.1

18. 2-keto-4-methylthiobutyrate transamination, EC 2.6.1.5, 2.6.1.57
   L-Glutamate + 2-keto-4-methylthiobutyrate => 2-Oxoglutarate + L-Methionine  (cytosol)
   Genes: WP_050750808.1

19. Ornithine transaminase, EC 2.6.1.13
   2-Oxoglutarate + Ornithine => L-Glutamate + L-Glutamate 5-semialdehyde  (cytosol)
   Genes: WP_083763404.1

20. Pyrroline-5-carboxylate reductase, EC 1.5.1.2
   1-Pyrroline-5-carboxylate + 2 H+ + NADPH => NADP+ + L-Proline  (cytosol)
   Genes: WP_011382988.1

21. Proline dehydrogenase, EC 1.5.99.8
   FAD + L-Proline => 1-Pyrroline-5-carboxylate + FADH2 + H+  (cytosol)
   Genes: WP_011384888.1

22. Pyrroline-5-carboxylate reductase(nadh), EC 1.5.99.8
   1-Pyrroline-5-carboxylate + 2 H+ + NADH => NAD+ + L-Proline  (cytosol)
   Genes: WP_011382988.1

23. Succinate-semialdehyde dehydrogenase (NAD), EC 1.2.1.24
   H2O + NAD+ + Succinic semialdehyde => 2 H+ + NADH + Succinate  (cytosol)
   Genes: WP_011383730.1 or WP_011385953.1

24. Succinate-semialdehyde dehydrogenase (NADP), EC 1.2.1.79
   H2O + NADP+ + Succinic semialdehyde => 2 H+ + NADPH + Succinate  (cytosol)
   Genes: WP_011383730.1 or WP_011384974.1 or WP_011385953.1

25. Spermidine synthase, EC 2.5.1.16
   S-Adenosylmethioninamine + Putrescine => 5-Methylthioadenosine + H+ + Spermidine  (cytosol)

26. 5  methylthioadenosine phosphorylase, EC 2.4.2.28
   5-Methylthioadenosine + Phosphate => Adenine + 5-Methylthio-5-deoxy-D-ribose 1-phosphate  (cytosol)
   Genes: WP_011386470.1

27. 5-methylthioribose-1-phosphate isomerase, EC 5.3.1.23
   5-Methylthio-5-deoxy-D-ribose 1-phosphate <=> 5-Methylthio-5-deoxy-D-ribulose 1-phosphate  (cytosol)
   Genes: WP_011386472.1

28. 5-Methylthio-5-deoxy-D-ribulose 1-phosphate dehydratase, EC 4.2.1.109
   5-Methylthio-5-deoxy-D-ribulose 1-phosphate => H2O + 2,3-diketo-5-methylthio-1-phosphopentane  (cytosol)

29. 2,3-diketo-5-methylthio-1-phosphopentane degradation reaction
   3 H2O + 2 NAD+ + 2,3-diketo-5-methylthio-1-phosphopentane => Formate + 4 H+ + 2 NADH + Phosphate + 2-keto-4-methylthiobutyrate  (cytosol)

30. Adenosylmethionine decarboxylase, EC 4.1.1.50
   S-Adenosyl-L-methionine + H+ => S-Adenosylmethioninamine + CO2  (cytosol)

31. Agmatinase, EC 3.5.3.11
   Agmatine + H2O => Putrescine + Urea  (cytosol)
   Genes: WP_011383513.1

32. Carbamoyl-phosphate synthase (glutamine-hydrolysing), EC 6.3.5.5
   2 ATP + L-Glutamine + H2O + Bicarbonate => 2 ADP + Carbamoyl phosphate + L-Glutamate + 2 H+ + Phosphate  (cytosol)
   Genes: WP_011383145.1 or WP_050750618.1 or (WP_011383145.1 and WP_050750618.1)

Subsystem: Arginine and proline metabolism